Organism: Syntrophobotulus glycolicus DSM 8271, genome GCF_000190635.1 (Clostridia); 22 of 26 orthologous groups of one pathway present.

- AlaS, Alanyl-tRNA synthetase (COG0013; EC 6.1.1.7): SGLY_RS09685 (WP_013625111.1, 875 aa)
- ArgS, Arginyl-tRNA synthetase (COG0018; EC 6.1.1.19): SGLY_RS16505 (WP_013626288.1, 561 aa)
- AspS, Aspartyl-tRNA synthetase (COG0173; EC 6.1.1.12): SGLY_RS10455 (WP_013625260.1, 598 aa)
- CysS, Cysteinyl-tRNA synthetase (COG0215; EC 6.1.1.16): SGLY_RS01610 (WP_013623541.1, 476 aa)
- GatA, Asp-tRNAAsn/Glu-tRNAGln amidotransferase A subunit or related amidase (COG0154; EC 6.3.5.7): SGLY_RS03720 (WP_013623960.1, 488 aa), SGLY_RS04115 (WP_013624032.1, 447 aa)
- GatB, Asp-tRNAAsn/Glu-tRNAGln amidotransferase B subunit (COG0064): SGLY_RS03725 (WP_013623961.1, 482 aa)
- GatC, Asp-tRNAAsn/Glu-tRNAGln amidotransferase C subunit (COG0721): SGLY_RS03715 (WP_013623959.1, 94 aa)
- GlyS, Glycyl-tRNA synthetase beta subunit (COG0751; EC 6.1.1.14): SGLY_RS12140 (WP_013625567.1, 690 aa)
- GlyQ, Glycyl-tRNA synthetase alpha subunit (COG0752; EC 6.1.1.14): SGLY_RS12145 (WP_013625568.1, 293 aa)
- HisS, Histidyl-tRNA synthetase (COG0124; EC 6.1.1.21): SGLY_RS10460 (WP_013625261.1, 422 aa)
- IleS, Isoleucyl-tRNA synthetase (COG0060; EC 6.1.1.5): SGLY_RS03405 (WP_013623896.1, 924 aa)
- LeuS, Leucyl-tRNA synthetase (COG0495; EC 6.1.1.4): SGLY_RS12315 (WP_013625602.1, 827 aa)
- LysU, Lysyl-tRNA synthetase (class II) (COG1190; EC 6.1.1.6): SGLY_RS01145 (WP_041444905.1, 487 aa)
- MetG, Methionyl-tRNA synthetase (COG0143; EC 6.1.1.10): SGLY_RS00880 (WP_013623416.1, 655 aa)
- PheS, Phenylalanyl-tRNA synthetase alpha subunit (COG0016; EC 6.1.1.20): SGLY_RS01335 (WP_013623492.1, 340 aa)
- PheT, Phenylalanyl-tRNA synthetase beta subunit (COG0072; EC 6.1.1.20): SGLY_RS01340 (WP_013623493.1, 804 aa)
- ProS, Prolyl-tRNA synthetase (COG0442; EC 6.1.1.15): SGLY_RS11340 (WP_013625411.1, 571 aa)
- SerS, Seryl-tRNA synthetase (COG0172; EC 6.1.1.11): SGLY_RS00045 (WP_013623261.1, 421 aa)
- TrpS, Tryptophanyl-tRNA synthetase (COG0180; EC 6.1.1.2): SGLY_RS09230 (WP_013625020.1, 322 aa)
- TyrS, Tyrosyl-tRNA synthetase (COG0162; EC 6.1.1.1): SGLY_RS01390 (WP_242822967.1, 399 aa)
- ThrS, Threonyl-tRNA synthetase (COG0441; EC 6.1.1.3): SGLY_RS01300 (WP_013623485.1, 636 aa)
- ValS, Valyl-tRNA synthetase (COG0525; EC 6.1.1.9): SGLY_RS12455 (WP_013625630.1, 892 aa)
Not found in this genome: AsnS (COG0017), GRS1 (COG0423), LysS (COG1384), SepRS (COG2024)

Pathway or system: Aminoacyl-tRNA synthetases.
